Pyridoxal 5'-phosphate salvage in Streptomyces griseorubiginosus

Class: Cofactor metabolism. Proteins placed by automatic annotation (unreviewed entries).

Sub-pathway: pyridoxal 5'-phosphate from pyridoxine 5'-phosphate
Step 1 of 1: pyridoxal 5'-phosphate synthase (EC 1.4.3.5). Genes: pdxH (AQJ54_36480, A0A101RS88)
  pyridoxine 5'-phosphate + O2 = pyridoxal 5'-phosphate + H2O2 [RHEA:15149]
  pyridoxamine 5'-phosphate + O2 + H2O = pyridoxal 5'-phosphate + H2O2 + NH4(+) [RHEA:15817]
